CTP biosynthesis via de novo pathway in Cupriavidus nantongensis

Class: Pyrimidine metabolism. Proteins placed by automatic annotation (unreviewed entries).

Sub-pathway: UDP from UMP (UMPK route)
Step 1 of 1: UMP kinase (EC 2.7.4.22). Genes: pyrH (A2G96_13950, A0A142JKZ8)
  UMP + ATP = UDP + ADP [RHEA:24400]

Sub-pathway: CTP from UDP
Step 2 of 2: CTP synthase (glutamine hydrolyzing) (EC 6.3.4.2). Genes: pyrG (A2G96_06945, A0A142JHD3)
  UTP + L-glutamine + ATP + H2O = CTP + L-glutamate + ADP + phosphate + 2 H(+) [RHEA:26426]
  UTP + NH4(+) + ATP = CTP + ADP + phosphate + 2 H(+) [RHEA:16597]
  L-glutamine + H2O = L-glutamate + NH4(+) [RHEA:15889]
